Target: Pold2
Organism: Mus musculus (translated from human by orthology)
Evidence: text mining, prediction, high-throughput screens or automatic expansion of pathway diagrams; not curated as such by hand
Identifier: O35654
Protein name: DNA polymerase delta subunit 2

Text-mined or predicted regulation:
- Transcription factors without a cited paper, each regulates transcription of Pold2: Egr1, Ets1, Fos, Mitf, Stat1, Tfap2c [PAZAR, DoRothEA confidence D]